Pentose phosphate pathway in Nocardiopsis alba ATCC BAA-2165

Genome GCF_000294515.1 (Actinomycetota); 6 of 8 orthologous groups present.

- Zwf, Glucose-6-phosphate dehydrogenase (COG0364; EC 1.1.1.49): B005_RS06275 (WP_014909526.1, 469 aa), B005_RS09630 (WP_014908202.1, 493 aa), B005_RS24885 (WP_014911782.1, 516 aa)
- Pgl, 6-phosphogluconolactonase (COG0363; EC 3.1.1.31): B005_RS24895 (WP_014909374.1, 248 aa)
- Rpe, Ribulose-5-phosphate 3-epimerase (COG0036; EC 5.1.3.1): B005_RS17010 (WP_014911041.1, 223 aa)
- RpiB, Ribose 5-phosphate isomerase B (COG0698; EC 5.3.1.6): B005_RS02350 (WP_014909552.1, 155 aa)
- TktA, Transketolase (COG0021; EC 2.2.1.1): B005_RS24875 (WP_014913128.1, 697 aa)
- TalB, Transaldolase (COG0176; EC 2.2.1.2): B005_RS24880 (WP_014910792.1, 368 aa)
Not found in this genome: Gnd (COG0362), RpiA (COG0120)
